# Citrate cycle (TCA cycle) - Luteimonas chenhongjianii
KEGG pathway lum00020
Organism: Luteimonas chenhongjianii (Prokaryotes > Bacteria > other Gammaproteobacteria > Luteimonas)
Projected from a reference pathway through KEGG orthologs, so not all of it need apply to this organism.
Class: Metabolism > Carbohydrate metabolism

The citrate cycle (TCA cycle, Krebs cycle) is an important aerobic pathway for the final steps of the oxidation of carbohydrates and fatty acids. The cycle starts with acetyl-CoA, the activated form of acetate, derived from glycolysis and pyruvate oxidation for carbohydrates and from beta oxidation of fatty acids. The two-carbon acetyl group in acetyl-CoA is transferred to the four-carbon compound of oxaloacetate to form the six-carbon compound of citrate. In a series of reactions two carbons in citrate are oxidized to CO2 and the reaction pathway supplies NADH for use in the oxidative phosphorylation and other metabolic processes. The pathway also supplies important precursor metabolites including 2-oxoglutarate. At the end of the cycle the remaining four-carbon part is transformed back to oxaloacetate. According to the genome sequence data, many organisms seem to lack genes for the full cycle, but contain genes for specific segments.

[Citrate cycle (TCA cycle, Krebs cycle) (module M00009, complete in this genome)]
(1) Acetyl-CoA + Oxaloacetate <=> Citrate. Citrate + CoA <=> Acetyl-CoA + H2O + Oxaloacetate (R00351, EC 2.3.3.1, 2.3.3.5). Catalysed by citrate synthase: gltA (CNR27_05500), CNR27_06370; 2-methylcitrate synthase: CNR27_06385.
(2) Citrate <=> Isocitrate. Citrate <=> cis-Aconitate + H2O (R01325, EC 4.2.1.3). Catalysed by aconitate hydratase 2 / 2-methylisocitrate dehydratase: CNR27_09515; aconitate hydratase A / 2-methylisocitrate dehydratase: acnA (CNR27_09500). Then: Isocitrate <=> cis-Aconitate + H2O (R01900, EC 4.2.1.3). Catalysed by aconitate hydratase 2 / 2-methylisocitrate dehydratase: CNR27_09515; aconitate hydratase A / 2-methylisocitrate dehydratase: acnA. Alternatively: Citrate <=> Isocitrate (R01324, EC 4.2.1.3). Catalysed by aconitate hydratase 2 / 2-methylisocitrate dehydratase: CNR27_09515; aconitate hydratase A / 2-methylisocitrate dehydratase: acnA.
(3) Isocitrate => 2-Oxoglutarate. Isocitrate + NADP+ <=> Oxalosuccinate + NADPH + H+ (R01899, EC 1.1.1.42). Catalysed by isocitrate dehydrogenase: CNR27_02360. Then: Oxalosuccinate <=> 2-Oxoglutarate + CO2 (R00268, EC 1.1.1.42). Catalysed by isocitrate dehydrogenase: CNR27_02360. Alternatively: Isocitrate + NADP+ <=> 2-Oxoglutarate + CO2 + NADPH + H+ (R00267, EC 1.1.1.42). Catalysed by isocitrate dehydrogenase: CNR27_02360. Alternatively: Isocitrate + NAD+ <=> 2-Oxoglutarate + CO2 + NADH + H+ (R00709, EC 1.1.1.41). Catalysed by isocitrate dehydrogenase (NAD+): CNR27_11400.
(4) 2-Oxoglutarate + Enzyme N6-(lipoyl)lysine => [Dihydrolipoyllysine-residue succinyltransferase] S-succinyldihydrolipoyllysine. 2-Oxoglutarate + Thiamin diphosphate <=> 3-Carboxy-1-hydroxypropyl-ThPP + CO2 (R00621, EC 1.2.4.2). Catalysed by 2-oxoglutarate dehydrogenase E1 component: CNR27_10155. Then: 3-Carboxy-1-hydroxypropyl-ThPP + Enzyme N6-(lipoyl)lysine <=> [Dihydrolipoyllysine-residue succinyltransferase] S-succinyldihydrolipoyllysine + Thiamin diphosphate (R03316, EC 1.2.4.2). Catalysed by 2-oxoglutarate dehydrogenase E1 component: CNR27_10155. Alternatively: 2-Oxoglutarate + Enzyme N6-(lipoyl)lysine <=> [Dihydrolipoyllysine-residue succinyltransferase] S-succinyldihydrolipoyllysine + CO2 (R01700, EC 1.2.4.2). Catalysed by 2-oxoglutarate dehydrogenase E1 component: CNR27_10155.
(5) [Dihydrolipoyllysine-residue succinyltransferase] S-succinyldihydrolipoyllysine <=> Succinyl-CoA + Enzyme N6-(dihydrolipoyl)lysine. Succinyl-CoA + Enzyme N6-(dihydrolipoyl)lysine <=> CoA + [Dihydrolipoyllysine-residue succinyltransferase] S-succinyldihydrolipoyllysine (R02570, EC 2.3.1.61). Catalysed by 2-oxoglutarate dehydrogenase E2 component (dihydrolipoamide succinyltransferase): sucB (CNR27_10150).
(6) Enzyme N6-(dihydrolipoyl)lysine <=> Enzyme N6-(lipoyl)lysine. Enzyme N6-(dihydrolipoyl)lysine + NAD+ <=> Enzyme N6-(lipoyl)lysine + NADH + H+ (R07618, EC 1.8.1.4). Catalysed by dihydrolipoyl dehydrogenase: lpdA (CNR27_00505), lpdA (CNR27_10145).
(7) Succinyl-CoA <=> Succinate. ATP + Succinate + CoA <=> ADP + Orthophosphate + Succinyl-CoA (R00405, EC 6.2.1.5). Catalysed by succinyl-CoA synthetase alpha subunit: CNR27_05365; succinyl-CoA synthetase beta subunit: CNR27_05360. Alternatively: Succinyl-CoA + Acetate <=> Acetyl-CoA + Succinate (R10343, EC 2.8.3.18). Catalysed by succinyl-CoA:acetate CoA-transferase: CNR27_04930.
(8) Succinate <=> Fumarate. Quinone + Succinate <=> Hydroquinone + Fumarate (R02164, EC 1.3.5.1). Catalysed by succinate dehydrogenase flavoprotein subunit: CNR27_08510; succinate dehydrogenase iron-sulfur subunit: CNR27_08515; succinate dehydrogenase cytochrome b subunit: sdhC (CNR27_08500); succinate dehydrogenase membrane anchor subunit: sdhD (CNR27_08505).
(9) Fumarate <=> (S)-Malate. (S)-Malate <=> Fumarate + H2O (R01082, EC 4.2.1.2). Catalysed by fumarate hydratase, class I: CNR27_08420; fumarate hydratase, class II: aspA (CNR27_10180).
(10) (S)-Malate <=> Oxaloacetate. (S)-Malate + NAD+ <=> Oxaloacetate + NADH + H+ (R00342, EC 1.1.1.37). Catalysed by malate dehydrogenase: CNR27_06360.

[Pyruvate oxidation, pyruvate => acetyl-CoA (module M00307, complete in this genome)]
(1) Pyruvate + Thiamin diphosphate => 2-(alpha-Hydroxyethyl)thiamine diphosphate. Pyruvate + Thiamin diphosphate <=> 2-(alpha-Hydroxyethyl)thiamine diphosphate + CO2 (R00014, EC 1.2.4.1). Catalysed by pyruvate dehydrogenase E1 component: aceE (CNR27_03805).
(2) 2-(alpha-Hydroxyethyl)thiamine diphosphate + Enzyme N6-(lipoyl)lysine <=> [Dihydrolipoyllysine-residue acetyltransferase] S-acetyldihydrolipoyllysine + Thiamin diphosphate (R03270, EC 1.2.4.1). Catalysed by pyruvate dehydrogenase E1 component: aceE.
(3) [Dihydrolipoyllysine-residue acetyltransferase] S-acetyldihydrolipoyllysine <=> Acetyl-CoA + Enzyme N6-(dihydrolipoyl)lysine. Acetyl-CoA + Enzyme N6-(dihydrolipoyl)lysine <=> CoA + [Dihydrolipoyllysine-residue acetyltransferase] S-acetyldihydrolipoyllysine (R02569, EC 2.3.1.12). Catalysed by pyruvate dehydrogenase E2 component (dihydrolipoyllysine-residue acetyltransferase): aceF (CNR27_00515).
* Alternative to steps 1-3: Pyruvate => Acetyl-CoA. Pyruvate + CoA + NAD+ <=> Acetyl-CoA + CO2 + NADH + H+ (R00209, EC 1.2.1.104). Catalysed by pyruvate dehydrogenase E1 component: aceE; dihydrolipoyl dehydrogenase: lpdA; pyruvate dehydrogenase E2 component (dihydrolipoyllysine-residue acetyltransferase): aceF.
(4) Enzyme N6-(dihydrolipoyl)lysine <=> Enzyme N6-(lipoyl)lysine. Reaction R07618 (lpdA), as in step 6 of module M00009.

[Further reactions]
* Oxaloacetate => Phosphoenolpyruvate. GTP + Oxaloacetate <=> GDP + Phosphoenolpyruvate + CO2 (R00431, EC 4.1.1.32). Catalysed by phosphoenolpyruvate carboxykinase (GTP): CNR27_13665.
* Oxaloacetate => Phosphoenolpyruvate. ITP + Oxaloacetate <=> IDP + Phosphoenolpyruvate + CO2 (R00726, EC 4.1.1.32). Catalysed by phosphoenolpyruvate carboxykinase (GTP): CNR27_13665.

[Compounds on the reference map, across all species]
Pyruvate; Acetyl-CoA; 2-Oxoglutarate; Oxaloacetate; Succinate; Thiamin diphosphate; Phosphoenolpyruvate; Succinyl-CoA; Fumarate; (S)-Malate; Citrate; Isocitrate; cis-Aconitate; 2-(alpha-Hydroxyethyl)thiamine diphosphate; Oxalosuccinate; 3-Carboxy-1-hydroxypropyl-ThPP; Enzyme N6-(lipoyl)lysine; Enzyme N6-(dihydrolipoyl)lysine; [Dihydrolipoyllysine-residue succinyltransferase] S-succinyldihydrolipoyllysine; [Dihydrolipoyllysine-residue acetyltransferase] S-acetyldihydrolipoyllysine

[Modules complete in this genome]
* Citrate cycle, first carbon oxidation, oxaloacetate => 2-oxoglutarate (M00010)
* Citrate cycle, second carbon oxidation, 2-oxoglutarate => oxaloacetate (M00011)
* Gluconeogenesis, oxaloacetate => fructose-6P (M00003)
* Citrate cycle (TCA cycle, Krebs cycle) (M00009)
* Pyruvate oxidation, pyruvate => acetyl-CoA (M00307)
* Methylcitrate cycle (M00982)

[Related pathways]
* Glycolysis / Gluconeogenesis; Fatty acid biosynthesis; Fatty acid degradation; Oxidative phosphorylation; Arginine biosynthesis; Alanine, aspartate and glutamate metabolism; Valine, leucine and isoleucine degradation; Tyrosine metabolism; D-Amino acid metabolism; Glyoxylate and dicarboxylate metabolism
